Organism: Calamus simplicifolius
Source: MapMan bin assignment (PLAZA 5.0)

Subgroup 1 (3):
CALSI_Maker00019694 CALSI_Maker00017805 CALSI_Maker00036902

E1 (1):
CALSI_Maker00014888

E2 (1):
CALSI_Maker00037306

E3 (2):
CALSI_Maker00021548, CALSI_Maker00036174

MapMan bin: Protein homeostasis > ubiquitin-proteasome system > ubiquitin-fold protein conjugation > UFM conjugation
Identifier: 19.2.2.6
Parent bin: Protein homeostasis > ubiquitin-proteasome system > ubiquitin-fold protein conjugation
Child terms with annotated genes: Protein homeostasis > ubiquitin-proteasome system > ubiquitin-fold protein conjugation > UFM conjugation > ubiquitin-fold protein (UFM) (3); Protein homeostasis > ubiquitin-proteasome system > ubiquitin-fold protein conjugation > UFM conjugation > UFM-activating E1 protein (1); Protein homeostasis > ubiquitin-proteasome system > ubiquitin-fold protein conjugation > UFM conjugation > UFM-conjugation E2 protein (1); Protein homeostasis > ubiquitin-proteasome system > ubiquitin-fold protein conjugation > UFM conjugation > UFM-ligase E3 protein (2)
